NAD metabolism in Proteus vulgaris CICC
Subsystem of AGORA2 Proteus vulgaris CICC, a genome-scale metabolic model of Proteus vulgaris CICC, version 2.01. It holds 14 reactions and 14 genes.
Reactions are grouped by the subsystem they have in other AGORA2 strains.

1. NAD Kinase, EC 2.7.1.23
   ATP + Nicotinamide adenine dinucleotide → ADP + proton + Nicotinamide adenine dinucleotide phosphate  (cytoplasm)
   Genes: Proteus_vulgaris_CICC__.RAST.CDS.2851

2. NAD kinase (dTTP), EC 2.7.1.23
   dTTP + Nicotinamide adenine dinucleotide → dTDP + proton + Nicotinamide adenine dinucleotide phosphate  (cytoplasm)
   Genes: Proteus_vulgaris_CICC__.RAST.CDS.2851

3. nicotinamide-nucleotide adenylyltransferase, EC 2.7.7.1, 2.7.7.18
   ATP + proton + NMN → Nicotinamide adenine dinucleotide + Diphosphate  (cytoplasm)
   Genes: Proteus_vulgaris_CICC__.RAST.CDS.3224

4. NMN phosphatase, EC 3.1.3.2
   ADP + proton + NMN → ATP + N-Ribosylnicotinamide  (cytoplasm)
   Genes: Proteus_vulgaris_CICC__.RAST.CDS.3224

5. Purine-Nucleoside Phosphorylase, EC 2.4.2.-, 2.4.2.1
   hydrogenphosphate + N-Ribosylnicotinamide ⇌ proton + Nicotinamide + alpha-D-Ribose 1-phosphate  (cytoplasm)
   Genes: Proteus_vulgaris_CICC__.RAST.CDS.3205 or Proteus_vulgaris_CICC__.RAST.CDS.2608

6. nicotinamidase, EC 3.5.1.19
   Water + Nicotinamide → Nicotinate + Ammonium  (cytoplasm)
   Genes: Proteus_vulgaris_CICC__.RAST.CDS.663

7. NAPRTase, EC 2.4.2.11
   proton + Nicotinate + 5-Phospho-alpha-D-ribose 1-diphosphate → Nicotinate D-ribonucleotide + Diphosphate  (cytoplasm)
   Genes: Proteus_vulgaris_CICC__.RAST.CDS.3292

8. Nicotinate-Nucleotide Adenylyltransferase, EC 2.7.7.1, 2.7.7.18
   ATP + proton + Nicotinate D-ribonucleotide → Deamino-NAD+ + Diphosphate  (cytoplasm)
   Genes: Proteus_vulgaris_CICC__.RAST.CDS.476

9. NAD synthase (nh3), EC 6.3.1.5, 6.3.5.1
   ATP + Deamino-NAD+ + Ammonium → AMP + proton + Nicotinamide adenine dinucleotide + Diphosphate  (cytoplasm)
   Genes: Proteus_vulgaris_CICC__.RAST.CDS.2884

10. NAD Synthase (Glutamine-Hydrolysing), EC 6.3.5.1
   ATP + Deamino-NAD+ + L-glutamine + Water → AMP + L-glutamate + proton + Nicotinamide adenine dinucleotide + Diphosphate  (cytoplasm)
   Genes: Proteus_vulgaris_CICC__.RAST.CDS.2884

11. Nicotinate-nucleotide dimethylbenzimidazole phosphoribosyltransferase, EC 2.4.2.21
   5,6-Dimethylbenzimidazole + Nicotinate D-ribonucleotide → N1-(5-Phospho-alpha-D-ribosyl)-5,6-dimethylbenzimidazole + proton + Nicotinate  (cytoplasm)

12. nucleotide phosphatase, EC 2.4.2.1
   proton + Nicotinate + alpha-D-Ribose 1-phosphate ⇌ Nicotinate D-ribonucleoside + hydrogenphosphate  (cytoplasm)
   Genes: Proteus_vulgaris_CICC__.RAST.CDS.3205 or Proteus_vulgaris_CICC__.RAST.CDS.2608

13. Nicotinate D-Ribonucleotide Phosphohydrolase, EC 3.1.3.-, 3.1.3.5
   Water + Nicotinate D-ribonucleotide → Nicotinate D-ribonucleoside + hydrogenphosphate  (cytoplasm)
   Genes: Proteus_vulgaris_CICC__.RAST.CDS.3242 or Proteus_vulgaris_CICC__.RAST.CDS.1846 or Proteus_vulgaris_CICC__.RAST.CDS.1324

14. NAD(P) transhydrogenase (B-specific), EC 1.6.1.1
   Nicotinamide adenine dinucleotide + Nicotinamide adenine dinucleotide phosphate - reduced ⇌ Nicotinamide adenine dinucleotide - reduced + Nicotinamide adenine dinucleotide phosphate  (cytoplasm)
   Genes: Proteus_vulgaris_CICC__.RAST.CDS.2389 or Proteus_vulgaris_CICC__.RAST.CDS.299 or Proteus_vulgaris_CICC__.RAST.CDS.300